Organism: Homo sapiens

Predicted complexes listed under this subunit:
1. RNF13, [this subunit] [hu.MAP]
2. RNF13, TMEM63A, [this subunit], SLC75A1 [hu.MAP2]
3. TMEM63A, [this subunit], SLC75A1, AGTRAP [hu.MAP3]
4. RNF13, TMEM63A, TYK2, [this subunit], SLC75A1 [hu.MAP2]
5. TMEM63A, [this subunit], SLC75A1, AGTRAP, DNAJB14 [hu.MAP3]
6. TMEM63A, [this subunit], SLC75A1, AGTRAP, DNAJB14, TMEM242 [hu.MAP3]

Subunit: AP3S2